Organism: Tripterygium wilfordii
Source: MapMan bin assignment (PLAZA 5.0)

Genes assigned to this bin (1):
- TWI38G1628

MapMan bin: Protein modification > phosphorylation > AGC protein kinase superfamily > protein kinase (PDK)
Identifier: 18.4.6.2
Parent bin: Protein modification > phosphorylation > AGC protein kinase superfamily
